IMP biosynthesis via de novo pathway in Deinococcus radiodurans R1 = ATCC 13939 = DSM 20539

Class: Purine metabolism. Proteins placed by automatic annotation (unreviewed entries).

Sub-pathway: N(1)-(5-phospho-D-ribosyl)glycinamide from 5-phospho-alpha-D-ribose 1-diphosphate
Step 1 of 2: amidophosphoribosyltransferase (EC 2.4.2.14). Genes: purF (DR_0220, Q9RXT6)
  5-phospho-beta-D-ribosylamine + L-glutamate + diphosphate = 5-phospho-alpha-D-ribose 1-diphosphate + L-glutamine + H2O [RHEA:14905]

Sub-pathway: N(2)-formyl-N(1)-(5-phospho-D-ribosyl)glycinamide from N(1)-(5-phospho-D-ribosyl)glycinamide (10-formyl THF route)
Step 1 of 1: phosphoribosylglycinamide formyltransferase 1 (EC 2.1.2.2). Genes: purN (DR_2026, Q9RSU6)
  N(1)-(5-phospho-beta-D-ribosyl)glycinamide + (6R)-10-formyltetrahydrofolate = N(2)-formyl-N(1)-(5-phospho-beta-D-ribosyl)glycinamide + (6S)-5,6,7,8-tetrahydrofolate + H(+) [RHEA:15053]

Sub-pathway: 5-amino-1-(5-phospho-D-ribosyl)imidazole from N(2)-formyl-N(1)-(5-phospho-D-ribosyl)glycinamide
Step 1 of 2: phosphoribosylformylglycinamidine synthase (EC 6.3.5.3). Genes: purS (DR_0224, Q9RXT2)
  N(2)-formyl-N(1)-(5-phospho-beta-D-ribosyl)glycinamide + L-glutamine + ATP + H2O = 2-formamido-N(1)-(5-O-phospho-beta-D-ribosyl)acetamidine + L-glutamate + ADP + phosphate + H(+) [RHEA:17129]
Step 2 of 2: phosphoribosylformylglycinamidine cyclo-ligase (EC 6.3.3.1). Genes: purM (DR_1394, Q9RUJ2)
  2-formamido-N(1)-(5-O-phospho-beta-D-ribosyl)acetamidine + ATP = 5-amino-1-(5-phospho-beta-D-ribosyl)imidazole + ADP + phosphate + H(+) [RHEA:23032]

Sub-pathway: 5-amino-1-(5-phospho-D-ribosyl)imidazole-4-carboxylate from 5-amino-1-(5-phospho-D-ribosyl)imidazole (N5-CAIR route)
Step 1 of 2: 5-(carboxyamino)imidazole ribonucleotide synthase (EC 6.3.4.18). Genes: purK (DR_0024, Q9RYC6)
  5-amino-1-(5-phospho-beta-D-ribosyl)imidazole + hydrogencarbonate + ATP = 5-carboxyamino-1-(5-phospho-D-ribosyl)imidazole + ADP + phosphate + 2 H(+) [RHEA:19317]
Step 2 of 2: 5-(carboxyamino)imidazole ribonucleotide mutase (EC 5.4.99.18). Genes: purE (DR_0023, Q9RYC7)
  5-carboxyamino-1-(5-phospho-D-ribosyl)imidazole + H(+) = 5-amino-1-(5-phospho-D-ribosyl)imidazole-4-carboxylate [RHEA:13193]

Sub-pathway: formate from 10-formyl-5,6,7,8-tetrahydrofolate
Step 1 of 1: formyltetrahydrofolate deformylase (EC 3.5.1.10). Genes: purU (DR_0584, Q9RWT1)
  (6R)-10-formyltetrahydrofolate + H2O = (6S)-5,6,7,8-tetrahydrofolate + formate + H(+) [RHEA:19833]
